Carbohydrate-active enzymes of one genome, by CAZy family (locus or protein name [GenBank protein]).
Glycoside Hydrolases (GH) in 24 proteins; GlycosylTransferases (GT) in 21 proteins; Carbohydrate Esterases (CE) in 1 proteins; Carbohydrate-Binding Modules (CBM) in 8 proteins

GH2
  E4N70_01185 [UTC60236.1]
  E4N70_07890 [UTC59366.1]
  E4N70_04890 [UTC60895.1]
GH3
  E4N70_01095 [UTC60220.1]
  E4N70_10335 [UTC59806.1]
  E4N70_06360 [UTC59082.1]
GH13
  E4N70_08815 [UTC59542.1]
  E4N70_06350 [UTC59080.1]
GH20
  E4N70_00780 [UTC60157.1]
GH23
  E4N70_10510 [UTC59827.1]
GH23+CBM50+CBM50
  E4N70_06380 [UTC59086.1]
GH57
  E4N70_06670 [UTC59141.1]
  E4N70_07850 [UTC59360.1]
GH63
  E4N70_02435 [UTC61121.1]
  E4N70_01190 [UTC60237.1]
GH77
  E4N70_00050 (MalQ) [UTC60027.1]
  E4N70_01610 [UTC60309.1]
GH166
  E4N70_10620 [UTC59846.1]
GH171
  E4N70_02540 [UTC60474.1]
  E4N70_06365 [UTC59083.1]
GHnc
  E4N70_06220 [UTC59056.1]
GT2
  E4N70_00730 [UTC60148.1]
  E4N70_04565 [UTC60839.1]
  E4N70_04545 [UTC60836.1]
  E4N70_05280 [UTC60967.1]
  E4N70_06300 [UTC59071.1]
  E4N70_03370 [UTC60627.1]
GT4
  E4N70_11400 [UTC61222.1]
  E4N70_11410 [UTC59986.1]
  E4N70_01470 [UTC60284.1]
GT5
  E4N70_08450 (GlgA) [UTC59473.1]
  E4N70_04275 [UTC60785.1]
GT26
  E4N70_02530 [UTC60472.1]
GT28
  E4N70_10405 [UTC59814.1]
  E4N70_06755 (MurG) [UTC59157.1]
GT35
  E4N70_04455 [UTC60818.1]
GT51
  E4N70_07805 (PbpC) [UTC59353.1]
  E4N70_07895 [UTC59367.1]
  E4N70_05440 [UTC60998.1]
GT119
  E4N70_07290 (RodA) [UTC59258.1]
  E4N70_08355 (FtsW) [UTC59454.1]
GTnc
  E4N70_07110 [UTC59223.1]
CE9
  E4N70_05905 (NagA) [UTC61089.1]
CBM34+GH13
  E4N70_07180 [UTC59237.1]
CBM48+GH13
  E4N70_04450 (GlgX) [UTC60817.1]
  E4N70_07190 [UTC59239.1]
CBM50
  E4N70_10505 [UTC59826.1]
CBM50+CBM50
  E4N70_06200 [UTC59052.1]
  E4N70_11560 [UTC60013.1]
  E4N70_00240 [UTC60064.1]

The entry described above is Treponema vincentii OMZ 802.